DNA damage response > base excision repair (BER) > DNA repair protein (XRCC1)
Punica granatum, MapMan bin assignment (PLAZA 5.0)

Identifier: 14.5.7
Parent bin: DNA damage response > base excision repair (BER)

Genes assigned to this bin (1):
- PGR102G0666
